Pathway: Virion - Lassa virus and SFTS virus - Babylonia areolata (ivory shell)
KEGG pathway barl03273
Organism: Babylonia areolata (ivory shell) (Eukaryotes > Animals > other Protostomes > Mollusks)
The steps and any description are KEGG's general ones. This genome's genes are matched to them by orthology.
Only part of this genome's gene assignments is listed here.
Class: Genetic Information Processing > Information processing in viruses

[Genes]
  143289062: lysosomal-associated membrane protein 1/2 [K06528]
  143283685: protocadherin-1-like [K16498]
  143299016: protocadherin-7-like isoform X1 [K16498]
